One subsystem of 1926283.3 (emmamglass/ProbioticsAndWomensHealth), a genome-scale metabolic model of Lachnoclostridium edouardi: 5 reactions and 10 genes.
The model file names no subsystems; reactions are grouped by the subsystem or pathway that their identifiers have in BiGG, VMH, KEGG or MetaCyc, so a group may be only a fragment of its pathway.
Gene identifiers with a prefix, such as dia:Dtpsy_1592, appear to be sequence matches in KEGG and can belong to other species.

1. cis-1,3-Dichloropropene chlorohydrolase, EC 3.8.1.5
   cis-1,3-Dichloropropene + H2O <-> H+ + Cl- + cis-3-Chloro-2-propene-1-ol  (cytosol)
   Genes: dia:Dtpsy_1592

2. 1,2-Dichloroethane halidohydrolase, EC 3.8.1.5
   Dutch liquid + H2O <-> 2-Chloroethanol + H+ + Cl-  (cytosol)
   Genes: dia:Dtpsy_1592

3. trans-1,3-Dichloropropene chlorohydrolase, EC 3.8.1.5
   trans-1,3-Dichloropropene + H2O <-> trans-3-Chloro-2-propene-1-ol + H+ + Cl-  (cytosol)
   Genes: dia:Dtpsy_1592

4. cis-3-Chloro-2-propene-1-ol:NAD+ oxidoreductase, EC 1.1.1.1
   cis-3-Chloro-2-propene-1-ol + NAD <-> cis-3-Chloroallyl aldehyde + NADH + H+  (cytosol)
   Genes: lacy:A4V08_17660 or dtu:Dtur_0334 or rho:RHOM_16595 or vsc:VSVS12_03338 or tpt:Tpet_0007 or bfr:BF1290 or ipo:Ilyop_0062 or bbi:BBIF_0901

5. Reduced Ferredoxin:Acetylene Oxidoreductase (Atp-Hydrolysing), EC 1.18.6.1
   Ethyne + H2O + ATP + H+ + Reducedferredoxin <-> Ethylene + ADP + Phosphate + Oxidizedferredoxin  (cytosol)
   Genes: gsn:YC6258_01910

Genes: lacy:A4V08_17660, dtu:Dtur_0334, rho:RHOM_16595, vsc:VSVS12_03338, tpt:Tpet_0007, bfr:BF1290, ipo:Ilyop_0062, bbi:BBIF_0901, dia:Dtpsy_1592, gsn:YC6258_01910

Subsystem: Chloroalkane and chloroalkene degradation